# Protein homeostasis > ubiquitin-proteasome system > membrane-associated protein degradation > ER-associated protein degradation (ERAD) > HRD1 E3 ubiquitin ligase complex > adaptor protein component HRD3

Organism: Zea mays
Source: MapMan bin assignment (MapMan store resource 537)

Genes assigned to this bin (2):
- LOC103633963 (ERAD-associated E3 ubiquitin-protein ligase component HRD3)
- LOC103639339 (ERAD-associated E3 ubiquitin-protein ligase component HRD3)

Identifier: 19.2.4.2.1.3
Parent bin: Protein homeostasis > ubiquitin-proteasome system > membrane-associated protein degradation > ER-associated protein degradation (ERAD) > HRD1 E3 ubiquitin ligase complex
